Lipopolysaccharide biosynthesis in Maribacter algicola

Class: Bacterial outer membrane biogenesis. Proteins placed by automatic annotation (unreviewed entries).

Member: 3-deoxy-8-phosphooctulonate synthase (EC 2.5.1.55). Genes: DZC72_00955 (A0A3R8S0E9)
  D-arabinose 5-phosphate + phosphoenolpyruvate + H2O = 3-deoxy-alpha-D-manno-2-octulosonate-8-phosphate + phosphate [RHEA:14053]
